Complex: Predicted complex GFPT1-RLIM-SALL2-ZMYM1
Organism: Homo sapiens
Complex Portal accession: CPX-25696

Components:
GFPT1 (Glutamine--fructose-6-phosphate aminotransferase [isomerizing] 1, UniProt Q06210)
ZMYM1 (Zinc finger MYM-type protein 1, UniProt Q5SVZ6)
RLIM (E3 ubiquitin-protein ligase RLIM, UniProt Q9NVW2)
SALL2 (Sal-like protein 2, UniProt Q9Y467)

hu.MAP: huMAP3_03204.1
Evidence: machine learning method evidence used in automatic assertion (ECO:0008004)